IMP biosynthesis via salvage pathway in Echinicola soli

Class: Purine metabolism. Proteins placed by automatic annotation (unreviewed entries).

Sub-pathway: IMP from hypoxanthine
Step 1 of 1: hypoxanthine phosphoribosyltransferase (EC 2.4.2.8). Genes: hpt (FKX85_02625, A0A514CDU1)
  GMP + diphosphate = guanine + 5-phospho-alpha-D-ribose 1-diphosphate [RHEA:25424]
  IMP + diphosphate = hypoxanthine + 5-phospho-alpha-D-ribose 1-diphosphate [RHEA:17973]
